superpathway of pyrimidine deoxyribonucleotides de novo biosynthesis

Organism: Rosa multiflora
Source: RmultifloraCyc enzyme list, placed on PMN pathways by enzyme name (computationally predicted pathway/genome database)

Reactions in order:
[UMP biosynthesis I]
1. 2 ATP + L-glutamine + hydrogen carbonate + H2O => L-glutamate + carbamoyl phosphate + 2 ADP + phosphate + 2 H+ (EC 6.3.5.5; CARBPSYN-RXN)
   enzyme: carbamoyl phosphate synthetase, encoded by RMU_CO8484899.1_G000001, RMU_SC0005322.1_G000010, RMU_SC0000631.1_G000032, RMU_SC0036436.1_G000001, RMU_SC0036437.1_G000001, RMU_SC0008812.1_G000002, RMU_SC0009445.1_G000001, RMU_SC0009785.1_G000029, RMU_SC0003840.1_G000003, RMU_CO8307443.1_G000001, RMU_SSC0000020.1_G000013
2. L-aspartate + carbamoyl phosphate => H+ + N-carbamoyl-L-aspartate + phosphate (EC 2.1.3.2; ASPCARBTRANS-RXN)
   enzyme: aspartate carbamoyltransferase, encoded by RMU_SC0000329.1_G000004, RMU_SC0000546.1_G000042, RMU_SC0002451.1_G000002
3. H+ + N-carbamoyl-L-aspartate => (S)-dihydroorotate + H2O (EC 3.5.2.3; DIHYDROOROT-RXN)
   enzyme: dihydroorotase, encoded by RMU_CO8312885.1_G000001, RMU_SSC0000093.1_G000008
4. an electron-transfer quinone + (S)-dihydroorotate [in] => an electron-transfer quinol + orotate [in] (EC 1.3.5.2; DIHYDROOROTATE-DEHYDROGENASE-RXN; location: inner membrane (sensu Gram-negative Bacteria))
   enzyme: dihydroorotate dehydrogenase, encoded by RMU_SC0000109.1_G000020
5. 5-phospho-α-D-ribose 1-diphosphate + orotate => orotidine 5'-phosphate + diphosphate (EC 2.4.2.10; OROPRIBTRANS-RXN)
   enzyme: orotate phosphoribosyltransferase, encoded by RMU_SC0014404.1_G000005, RMU_SC0000157.1_G000041, RMU_SC0001187.1_G000005, RMU_SC0006814.1_G000003, RMU_SC0002072.1_G000030, RMU_SC0002132.1_G000005, RMU_SC0002263.1_G000067, RMU_SC0002880.1_G000002
6. orotidine 5'-phosphate + H+ => UMP + CO2 (EC 4.1.1.23; OROTPDECARB-RXN)
   enzyme: orotidine-5'-phosphate decarboxylase, encoded by RMU_SC0014404.1_G000005, RMU_SC0000157.1_G000041, RMU_SC0001187.1_G000005, RMU_SC0006814.1_G000003, RMU_SC0002072.1_G000030, RMU_SC0002132.1_G000005, RMU_SC0002263.1_G000067, RMU_SC0002880.1_G000002
[UTP and CTP de novo biosynthesis]
7. ATP + UMP => ADP + UDP (EC 2.7.4.22, 2.7.4.14; RXN-12002)
   enzyme: UMP kinase, encoded by RMU_SC0013806.1_G000003, RMU_SC0015469.1_G000003, RMU_SC0000121.1_G000019, RMU_SC0000335.1_G000002, RMU_SC0006244.1_G000055, RMU_SC0001290.1_G000001, RMU_SC0007404.1_G000013, RMU_SC0007404.1_G000014, RMU_SC0002063.1_G000006, RMU_CO8116228.1_G000001, RMU_CO8168376.1_G000001, RMU_SC0003919.1_G000023, RMU_CO8341585.1_G000001, RMU_SC0004577.1_G000006, RMU_SC0004947.1_G000024, RMU_SSC0000126.1_G000037
8. ATP + UDP => ADP + UTP (EC 2.7.4.6; UDPKIN-RXN)
   no enzyme is linked to this step in the database
9. ATP + UTP + L-glutamine + H2O => 2 H+ + ADP + phosphate + CTP + L-glutamate (EC 6.3.4.2; CTPSYN-RXN)
   enzyme: CTP synthetase, encoded by RMU_SC0022228.1_G000001, RMU_SC0001514.1_G000012, RMU_SC0001865.1_G000001, RMU_SC0038379.1_G000001, RMU_SC0011329.1_G000002, RMU_SC0004581.1_G000001
[pyrimidine deoxyribonucleotides de novo biosynthesis I]
10. UDP + a reduced thioredoxin => dUDP + an oxidized thioredoxin + H2O (EC 1.17.4.1; UDPREDUCT-RXN)
   enzyme: ribonucleoside-diphosphate reductase, encoded by RMU_SC0013970.1_G000001, RMU_SC0000073.1_G000009, RMU_SC0000258.1_G000060, RMU_SC0000363.1_G000039, RMU_SC0017837.1_G000002, RMU_SC0000982.1_G000050, RMU_SC0026829.1_G000001, RMU_SC0007442.1_G000001, RMU_SC0032207.1_G000001, RMU_SC0002132.1_G000042, RMU_SC0002754.1_G000003, RMU_SC0003441.1_G000019, RMU_CO8237057.1_G000001, RMU_CO8263959.1_G000001, RMU_SC0010863.1_G000002, RMU_SC0013299.1_G000004
11. ATP + dUDP => ADP + dUTP (EC 2.7.4.6; DUDPKIN-RXN)
   no enzyme is linked to this step in the database
12. dUTP + H2O => H+ + dUMP + diphosphate (EC 3.6.1.23, 3.6.1.9; DUTP-PYROP-RXN)
   no enzyme is linked to this step in the database
13. a 5,10-methylenetetrahydrofolate + dUMP => dTMP + a 7,8-dihydrofolate (EC 2.1.1.45; THYMIDYLATESYN-RXN)
   enzyme: thymidylate synthase, encoded by RMU_SC0003233.1_G000014, RMU_SC0003233.1_G000015, RMU_SC0009907.1_G000015
14. ATP + dTMP => ADP + dTDP (EC 2.7.4.12, 2.7.4.13, 2.7.4.9; DTMPKI-RXN)
   enzyme: dTMP kinase, encoded by RMU_SC0007189.1_G000008, RMU_SC0007942.1_G000011
15. ATP + dTDP => ADP + dTTP (EC 2.7.4.6; DTDPKIN-RXN)
   no enzyme is linked to this step in the database
16. H2O + CTP => H+ + phosphate + CDP (EC 3.6.1.15; RXN-12195)
   no enzyme is linked to this step in the database
17. CDP + a reduced thioredoxin => dCDP + an oxidized thioredoxin + H2O (EC 1.17.4.1; CDPREDUCT-RXN)
   enzyme: ribonucleoside-diphosphate reductase, encoded by RMU_SC0013970.1_G000001, RMU_SC0000073.1_G000009, RMU_SC0000258.1_G000060, RMU_SC0000363.1_G000039, RMU_SC0017837.1_G000002, RMU_SC0000982.1_G000050, RMU_SC0026829.1_G000001, RMU_SC0007442.1_G000001, RMU_SC0032207.1_G000001, RMU_SC0002132.1_G000042, RMU_SC0002754.1_G000003, RMU_SC0003441.1_G000019, RMU_CO8237057.1_G000001, RMU_CO8263959.1_G000001, RMU_SC0010863.1_G000002, RMU_SC0013299.1_G000004
18. ATP + dCDP => ADP + dCTP (EC 2.7.4.6; DCDPKIN-RXN)
   no enzyme is linked to this step in the database

Genes (68): RMU_CO8484899.1_G000001, RMU_SC0005322.1_G000010, RMU_SC0000631.1_G000032, RMU_SC0036436.1_G000001, RMU_SC0036437.1_G000001, RMU_SC0008812.1_G000002, RMU_SC0009445.1_G000001, RMU_SC0009785.1_G000029, RMU_SC0003840.1_G000003, RMU_CO8307443.1_G000001, RMU_SSC0000020.1_G000013, RMU_SC0000329.1_G000004, RMU_SC0000546.1_G000042, RMU_SC0002451.1_G000002, RMU_CO8312885.1_G000001, RMU_SSC0000093.1_G000008, RMU_SC0000109.1_G000020, RMU_SC0014404.1_G000005, RMU_SC0000157.1_G000041, RMU_SC0001187.1_G000005, RMU_SC0006814.1_G000003, RMU_SC0002072.1_G000030, RMU_SC0002132.1_G000005, RMU_SC0002263.1_G000067, RMU_SC0002880.1_G000002, RMU_SC0013806.1_G000003, RMU_SC0015469.1_G000003, RMU_SC0000121.1_G000019, RMU_SC0000335.1_G000002, RMU_SC0006244.1_G000055, RMU_SC0001290.1_G000001, RMU_SC0007404.1_G000013, RMU_SC0007404.1_G000014, RMU_SC0002063.1_G000006, RMU_CO8116228.1_G000001, RMU_CO8168376.1_G000001, RMU_SC0003919.1_G000023, RMU_CO8341585.1_G000001, RMU_SC0004577.1_G000006, RMU_SC0004947.1_G000024, RMU_SSC0000126.1_G000037, RMU_SC0022228.1_G000001, RMU_SC0001514.1_G000012, RMU_SC0001865.1_G000001, RMU_SC0038379.1_G000001, RMU_SC0011329.1_G000002, RMU_SC0004581.1_G000001, RMU_SC0013970.1_G000001, RMU_SC0000073.1_G000009, RMU_SC0000258.1_G000060, RMU_SC0000363.1_G000039, RMU_SC0017837.1_G000002, RMU_SC0000982.1_G000050, RMU_SC0026829.1_G000001, RMU_SC0007442.1_G000001, RMU_SC0032207.1_G000001, RMU_SC0002132.1_G000042, RMU_SC0002754.1_G000003, RMU_SC0003441.1_G000019, RMU_CO8237057.1_G000001, RMU_CO8263959.1_G000001, RMU_SC0010863.1_G000002, RMU_SC0013299.1_G000004, RMU_SC0003233.1_G000014, RMU_SC0003233.1_G000015, RMU_SC0009907.1_G000015, RMU_SC0007189.1_G000008, RMU_SC0007942.1_G000011

Identifier: PWY-7211
Pathway class: Pyrimidine Deoxyribonucleotide De Novo Biosynthesis
Sub-pathways: UTP and CTP de novo biosynthesis; UMP biosynthesis I; superpathway of pyrimidine ribonucleotides de novo biosynthesis; pyrimidine deoxyribonucleotides de novo biosynthesis I
Linked pathways: L-glutamine -> L-glutamine biosynthesis I; L-aspartate -> L-aspartate biosynthesis

Summary (from the reference record of this pathway):
General Background Pyrimidine and purine nucleoside triphosphates are the activated precursors of DNA and RNA. The pyrimidine deoxyribonucleoside triphosphate dCTP and dTTP are incorporated into DNA while the ribonucleoside triphosphates CTP and UTP are incorporated into RNA. In addition, their diphosphates form activated derivatives of other molecules, such as UDP-α-D-glucose, CMP-3-deoxy-β-D-manno-octulosonate and dTDP-α-D-fucopyranose, for use in biosynthesis of polysaccharides, glycoproteins and phospholipids [PMID 9576794, 12369616, 16024685, 16669783]. In addition to de novo biosynthesis, salvage pathways reutilize exogenous free bases and nucleosides and some of the resulting pyrimidine nucleotides can enter the de novo biosynthesis pathways (see pyrimidine ribonucleosides salvage I, pyrimidine nucleobases salvage I and pyrimidine deoxyribonucleosides salvage). The de novo biosynthetic pathways consume relatively large amounts of high energy phosphate and reducing power, and thus organisms prefer to use salvage pathways when possible. However, the de novo biosynthetic pathways are necessary when exogenous precursors are limiting. In order to conserve resources, the de novo pathways are regulated both by allosteric enzymes and at the gene expression level. These essential, evolutionarily conserved biosynthetic and salvage pathways are found in both prokaryotes and eukaryotes. The pyrimidine nucleotide de novo biosynthetic pathway derives in part from the central metabolic precursors oxaloacetate and D-ribose 5-phosphate. L-aspartate, a precursor of pyrimidine ribonucleotides, is derived from oxaloacetate, which is generated in the TCA cycle. About This Pathway This superpathway illustrates the universal do novo biosynthetic route for producing pyrimidine ribonucleotides (CDP and UDP), and the most common route in which these ribonucleotides are converted to the deoxyribonucleotides, including the DNA-specific thymine deoxyribonucleoside triphosphate dTTP. This pathway is universal, and is found in archaea, bacteria, fungi, plants and animals. Deoxyribonucleotides are synthesized by reduction of ribonucleotides at the C2' position, which in this pathway is catalyzed by the rate-limiting enzyme EC 1.17.4.1, ribonucleoside-diphosphate reductase. Since this enzyme, which plays a central role in DNA replication and repair, can only perform the reduction of nucleoside-diphosphates, the conversion of the product of de novo biosynthesis, UMP, to a deoxyuridine form requires phosphorylation to UDP followed by reduction to dUDP. Likewise, reduction of the first cytidine-nucleotide that is formed de novo, CTP, to a deoxycytidine form requires dephosphorylation to CDP followed by reduction to dCDP. Formation of the DNA-specific end product dTTP requires reductive methylation of dUMP to dTMP by 5,10-methylenetetrahydropteroyl mono-L-glutamate catalyzed by thymidylate synthase (EC 2.1.1.45). The enzyme only accepts the mono-phosphorylated form dUMP. Thus, the first deoxyuridine nucleotide that is formed, dUDP, needs to be converted to the monophosphate form. This is done in two steps - phosphorylation to dUTP, followed by the removal of a diphosphate group, resulting in dUMP. Once dTMP is formed, two phosphorylations follow to form dTTP. The first step is catalyzed by the highly specific thymidylate kinase, while the second step is catalyzed by the broad substrate range enzyme nucleoside diphosphate kinase. In organisms that contain the enzyme dCTP deaminase (EC 3.5.4.13"), a second route forms dUMP from dCDP. dCDP is phosphorylated to dCTP, followed by deamination to dUTP and hydrolysis to dUMP (see pyrimidine deoxyribonucleotides de novo biosynthesis II).
